Protein lipoylation via exogenous pathway in Camelus dromedarius

Class: Protein modification. Proteins placed by automatic annotation (unreviewed entries).

Sub-pathway: protein N(6)-(lipoyl)lysine from lipoate
Step 2 of 2: lipoyl amidotransferase (EC 2.3.1.200). Genes: Cadr_000029847 (A0A5N4CDH4)
  N(6)-[(R)-lipoyl]-L-lysyl-[glycine-cleavage complex H protein] + L-lysyl-[lipoyl-carrier protein] = L-lysyl-[glycine-cleavage complex H protein] + N(6)-[(R)-lipoyl]-L-lysyl-[lipoyl-carrier protein] [RHEA:16413]
  (R)-lipoyl-5'-AMP + L-lysyl-[lipoyl-carrier protein] = N(6)-[(R)-lipoyl]-L-lysyl-[lipoyl-carrier protein] + AMP + 2 H(+) [RHEA:20473]
